Pathway: Butanoate metabolism - Aminipila butyrica
KEGG pathway abut00650
Organism: Aminipila butyrica (Prokaryotes > Bacteria > Clostridia > Aminipila)
The steps and any description are KEGG's general ones. This genome's genes are matched to them by orthology.
Class: Metabolism > Carbohydrate metabolism

## Reactions
  Acetyl-CoA <=> Acetoacetyl-CoA. 2 Acetyl-CoA <=> CoA + Acetoacetyl-CoA (R00238, EC 2.3.1.9). Catalysed by acetyl-CoA C-acetyltransferase: Ami103574_00855, Ami103574_04925, Ami103574_14260, Ami103574_15495.
  Acetoacetyl-CoA <=> Acetoacetate. Acetoacetyl-CoA + Acetate <=> Acetoacetate + Acetyl-CoA (R01359, EC 2.8.3.8). Catalysed by acetate CoA/acetoacetate CoA-transferase alpha subunit: Ami103574_00415, Ami103574_03935, Ami103574_04930, Ami103574_06340, Ami103574_14270, Ami103574_14980; acetate CoA/acetoacetate CoA-transferase beta subunit: Ami103574_00420, Ami103574_03940, Ami103574_04935, Ami103574_06335, Ami103574_14265, Ami103574_14975.
  Pyruvate => Acetyl-CoA. Acetyl-CoA + Formate <=> CoA + Pyruvate (R00212, EC 2.3.1.54). Catalysed by formate C-acetyltransferase: pflB (Ami103574_06305).
  Pyruvate => (S)-2-Acetolactate. (S)-2-Acetolactate + CO2 <=> 2 Pyruvate (R00226, EC 2.2.1.6). Catalysed by acetolactate synthase I/II/III large subunit: ilvB (Ami103574_01480); acetolactate synthase I/III small subunit: ilvN (Ami103574_01485).
  Pyruvate => Acetyl-CoA. 2 Reduced ferredoxin + Acetyl-CoA + CO2 + 2 H+ <=> 2 Oxidized ferredoxin + Pyruvate + CoA (R01196, EC 1.2.7.1). Catalysed by pyruvate ferredoxin oxidoreductase alpha subunit: porA (Ami103574_10490); pyruvate ferredoxin oxidoreductase beta subunit: Ami103574_10485; pyruvate ferredoxin oxidoreductase delta subunit: Ami103574_10495; pyruvate ferredoxin oxidoreductase gamma subunit: Ami103574_10500; pyruvate-ferredoxin/flavodoxin oxidoreductase: nifJ (Ami103574_03655), nifJ (Ami103574_13265).
  Butanal => Butanoyl-CoA. Butanal + CoA + NAD+ <=> Butanoyl-CoA + NADH + H+ (R01172, EC 1.2.1.10). Catalysed by acetaldehyde dehydrogenase (acetylating): Ami103574_05705, Ami103574_09535, Ami103574_13360.
  Butanoyl-CoA <=> Butanoylphosphate. Butanoyl-CoA + Orthophosphate <=> CoA + Butanoylphosphate (R01174, EC 2.3.1.19). Catalysed by phosphate butyryltransferase: Ami103574_00405, Ami103574_06220.
  Butanoyl-CoA => Crotonoyl-CoA. Butanoyl-CoA + FAD <=> FADH2 + Crotonoyl-CoA (R01175, EC 1.3.8.1). Catalysed by butyryl-CoA dehydrogenase: Ami103574_11250.
  Butanoyl-CoA <=> Butanoic acid. Butanoyl-CoA + Acetate <=> Butanoic acid + Acetyl-CoA (R01179, EC 2.8.3.8). Catalysed by acetate CoA/acetoacetate CoA-transferase alpha subunit: Ami103574_00415, Ami103574_03935, Ami103574_04930, Ami103574_06340, Ami103574_14270, Ami103574_14980; acetate CoA/acetoacetate CoA-transferase beta subunit: Ami103574_00420, Ami103574_03940, Ami103574_04935, Ami103574_06335, Ami103574_14265, Ami103574_14975.
  Butanoic acid <=> Butanoylphosphate. ATP + Butanoic acid <=> ADP + Butanoylphosphate (R01688, EC 2.7.2.7). Catalysed by butyrate kinase: buk (Ami103574_00400), buk (Ami103574_06225).
  Crotonoyl-CoA <=> (S)-3-Hydroxybutanoyl-CoA. (S)-3-Hydroxybutanoyl-CoA <=> Crotonoyl-CoA + H2O (R03026, EC 4.2.1.150). Catalysed by short-chain-enoyl-CoA hydratase: Ami103574_11085.
  (S)-3-Hydroxybutanoyl-CoA <=> Acetoacetyl-CoA. (S)-3-Hydroxybutanoyl-CoA + NADP+ <=> Acetoacetyl-CoA + NADPH + H+ (R01976, EC 1.1.1.157). Catalysed by 3-hydroxybutyryl-CoA dehydrogenase: Ami103574_00430, Ami103574_00890, Ami103574_02145, Ami103574_06355, Ami103574_09550.
  Vinylacetyl-CoA <=> Crotonoyl-CoA (R03031, EC 5.3.3.3). Catalysed by 4-hydroxybutyryl-CoA dehydratase / vinylacetyl-CoA-Delta-isomerase: Ami103574_00850.
  Glutaconyl-1-CoA => Crotonoyl-CoA. Glutaconyl-1-CoA <=> Crotonoyl-CoA + CO2 (R03028, EC 1.3.8.6, 7.2.4.5). Catalysed by glutaconyl-CoA/methylmalonyl-CoA decarboxylase subunit gamma: Ami103574_13740.
  4-Hydroxybutanoic acid <=> 4-Hydroxybutyryl-CoA. 4-Hydroxybutanoic acid + Acetyl-CoA <=> 4-Hydroxybutyryl-CoA + Acetate (R05336, EC 2.8.3.-). Catalysed by 4-hydroxybutyrate CoA-transferase: Ami103574_06850.
  4-Hydroxybutyryl-CoA <=> Crotonoyl-CoA. 4-Hydroxybutyryl-CoA <=> Crotonoyl-CoA + H2O (R10782, EC 4.2.1.120). Catalysed by 4-hydroxybutyryl-CoA dehydratase / vinylacetyl-CoA-Delta-isomerase: Ami103574_00850.

## Compounds on the reference map, across all species
Pyruvate; Acetyl-CoA; L-Glutamate; 2-Oxoglutarate; Succinate; Succinyl-CoA; Fumarate; Methanol; Butanoyl-CoA; Acetoacetate; Acetone; Succinate semialdehyde; Butanoic acid; Acetoacetyl-CoA; 4-Aminobutanoate; (S)-3-Hydroxy-3-methylglutaryl-CoA; (R)-Malate; Diacetyl; (R)-Acetoin; Crotonoyl-CoA; 4-Hydroxybutanoic acid; (R)-3-Hydroxybutanoate; (S)-3-Hydroxybutanoyl-CoA; Maleic acid; Butanal; (S)-Acetoin; Propan-2-ol; Vinylacetyl-CoA; Glutaconyl-1-CoA; Butanoylphosphate; 2-Hydroxyglutarate; (R,R)-Butane-2,3-diol; (S,S)-Butane-2,3-diol; 2-Hydroxyglutaryl-CoA; (R)-3-Hydroxybutanoyl-CoA; (R)-3-((R)-3-Hydroxybutanoyloxy)butanoate; (S)-2-Acetolactate; 1-Butanol; Poly-beta-hydroxybutyrate; 3-Butynoate; 3-Butyn-1-al; 3-Butyn-1-ol; 4-Hydroxybutyryl-CoA; Methyl acetate; meso-2,3-Butanediol; Propane; Butane

## Related pathways
  Glycolysis / Gluconeogenesis; Citrate cycle (TCA cycle); Alanine, aspartate and glutamate metabolism; Arginine and proline metabolism; Pyruvate metabolism; Vitamin B6 metabolism
